Organism: Pseudomonas oryzae. Proteins placed by automatic annotation (unreviewed entries).

Sub-pathway: heme O from protoheme
Step 1 of 1: heme o synthase (EC 2.5.1.141). Genes: cyoE (SAMN05216221_3438, A0A1H1XIA7)
  heme b + (2E,6E)-farnesyl diphosphate + H2O = Fe(II)-heme o + diphosphate [RHEA:28070]

Pathway: heme O biosynthesis (porphyrin-containing compound metabolism) in Pseudomonas oryzae.
